# Oxidative phosphorylation - Mycolicibacterium arabiense
KEGG pathway marz00190
Organism: Mycolicibacterium arabiense (Prokaryotes > Bacteria > Actinomycetota > Mycolicibacterium)
The steps and any description are KEGG's general ones. This genome's genes are matched to them by orthology.
Class: Metabolism > Energy metabolism

Reactions:
Succinate + Quinone => Fumarate + Hydroquinone. Quinone + Succinate <=> Hydroquinone + Fumarate (R02164, EC 1.3.5.1). Catalysed by succinate dehydrogenase flavoprotein subunit: sdhA_1 (MARA_25830), sdhA_2 (MARA_35200); succinate dehydrogenase iron-sulfur subunit: sdhB (MARA_25840), MARA_35210; succinate dehydrogenase cytochrome b subunit: sdhC (MARA_25810); succinate dehydrogenase membrane anchor subunit: MARA_25820.
Ubiquinone + NADH + H+ => Ubiquinol + NAD+. Ubiquinone + NADH + H+ + 4 H+ <=> Ubiquinol + NAD+ + 4 H+ (R11945, EC 7.1.1.2). Catalysed by NADH-quinone oxidoreductase subunit A: nuoA (MARA_22810); NADH-quinone oxidoreductase subunit B: nuoB (MARA_22820); NADH-quinone oxidoreductase subunit C: nuoC (MARA_22830); NADH-quinone oxidoreductase subunit D: nuoD (MARA_22840); NADH-quinone oxidoreductase subunit E: MARA_22850; NADH-quinone oxidoreductase subunit F: nuoF (MARA_22860); NADH-quinone oxidoreductase subunit G: nuoG (MARA_22870); NADH-quinone oxidoreductase subunit H: nuoH (MARA_22880); NADH-quinone oxidoreductase subunit I: nuoI (MARA_22890); NADH-quinone oxidoreductase subunit J: MARA_22900; NADH-quinone oxidoreductase subunit K: nuoK (MARA_22910); NADH-quinone oxidoreductase subunit L: nuoL (MARA_22920); NADH-quinone oxidoreductase subunit M: nuoM (MARA_22930); NADH-quinone oxidoreductase subunit N: nuoN (MARA_22940).

Other genes on the map:
MARA_06840: dehydrogenase [K03885; EC 1.6.5.9]
MARA_08110: NADH dehydrogenase [K03885; EC 1.6.5.9]
ndh (MARA_09790): NADH dehydrogenase [K03885; EC 1.6.5.9]
MARA_52550: dehydrogenase [K03885; EC 1.6.5.9]
MARA_05050: ubiquinol-cytochrome c reductase iron-sulfur subunit [K03890; EC 7.1.1.8]
MARA_05040: ubiquinol-cytochrome c reductase cytochrome b subunit [K03891; EC 7.1.1.8]
MARA_05060: ubiquinol-cytochrome C reductase cytochrome C subunit [K03889; EC 7.1.1.8]
ctaB (MARA_13550): protoheme IX farnesyltransferase [K02257; EC 2.5.1.141]
ctaF (MARA_05000): cytochrome c oxidase polypeptide 4 [K27109; EC 7.1.1.9]
MARA_05070: cytochrome b [K02276; EC 7.1.1.9]
MARA_61540: cytochrome b [K02276; EC 7.1.1.9]
ctaD (MARA_20030): putative cytochrome c oxidase subunit 1 [K02274; EC 7.1.1.9]
MARA_61630: cytochrome c oxidase subunit 1 [K02274; EC 7.1.1.9]
MARA_04990: cytochrome c oxidase subunit II [K02275; EC 7.1.1.9]
MARA_13510: heme A synthase [K02259; EC 1.17.99.9]
MARA_12350: cytochrome ubiquinol oxidase subunit I [K00425; EC 7.1.1.7]
cydB (MARA_12360): cytochrome c oxidase assembly protein [K00426; EC 7.1.1.7]
atpA (MARA_56850): ATP synthase subunit alpha [K02111; EC 7.1.2.2, 7.2.2.1]
atpD (MARA_56870): ATP synthase subunit beta [K02112; EC 7.1.2.2, 7.2.2.1]
atpG (MARA_56860): ATP synthase gamma chain [K02115]
atpFH (MARA_56840): ATP synthase subunit b-delta [K02109, K02113]
atpC (MARA_56880): ATP synthase epsilon chain [K02114]
atpB (MARA_56810): ATP synthase subunit a [K02108]
atpF (MARA_56830): ATP synthase subunit b [K02109]
atpE (MARA_56820): ATP synthase subunit c [K02110]
ppa (MARA_46840): inorganic pyrophosphatase [K01507; EC 3.6.1.1]
ppk (MARA_19280): polyphosphate kinase [K00937; EC 2.7.4.1]
MARA_31800: polyphosphate kinase 2 [K22468; EC 2.7.4.34]

Modules complete in this genome:
NADH:quinone oxidoreductase, prokaryotes (M00144)
Succinate dehydrogenase, prokaryotes (M00149)
Cytochrome bc1 complex respiratory unit (M00151)
Cytochrome c oxidase, prokaryotes (M00155)
F-type ATPase, prokaryotes and chloroplasts (M00157)
